# Vancomycin resistance - Demequina sp. TMPB413
KEGG pathway dem01502
Organism: Demequina sp. TMPB413 (Prokaryotes > Bacteria > Actinomycetota > Demequina)
The steps and any description are KEGG's general ones. This genome's genes are matched to them by orthology.
Class: Human Diseases > Drug resistance: antimicrobial

[Genes]
LGT36_002565: D-alanine--D-alanine ligase [K01921; EC 6.3.2.4]
LGT36_011985: D-alanine--D-alanine ligase [K01921; EC 6.3.2.4]
alr (LGT36_000485): alanine racemase [K01775; EC 5.1.1.1]
LGT36_006475: UDP-N-acetylmuramoyl-tripeptide--D-alanyl-D-alanine ligase [K01929; EC 6.3.2.10]
mraY (LGT36_006470): phospho-N-acetylmuramoyl-pentapeptide-transferase [K01000; EC 2.7.8.13]
murG (LGT36_006455): undecaprenyldiphospho-muramoylpentapeptide beta-N-acetylglucosaminyltransferase [K02563; EC 2.4.1.227]
LGT36_006850: M15 family metallopeptidase [K07260; EC 3.4.17.14]
LGT36_011490: M15 family metallopeptidase [K07260; EC 3.4.17.14]
